EMBL GEMs Paenisporosarcina indica PN2: Fatty Acid Degradation
Organism: Paenisporosarcina indica PN2
3 reactions and 7 genes.
The model file names no subsystems; reactions are grouped by the subsystem or pathway that their identifiers have in BiGG, VMH, KEGG or MetaCyc, so a group may be only a fragment of its pathway.

1. Acyl-CoA dehydrogenase (butanoyl-CoA) (ACOAD1), EC 1.3.99.2
   Crotonoyl-CoA + H+ + NADH → Butanoyl-CoA + NAD+  (cytosol)
   Genes: WP_075618109.1 or WP_075618394.1 or WP_075618395.1 or WP_075619775.1

2. Acyl-CoA dehydrogenase (hexanoyl-CoA) (ACOAD2), EC 1.3.1.44
   H+ + Trans-Hex-2-enoyl-CoA + NADH → Hexanoyl-CoA (n-C6:0CoA) + NAD+  (cytosol)
   Genes: WP_075618394.1 or WP_075618395.1

3. Fatty acid  CoA ligase  tetradecanoate (FACOAL140)
   ATP + CoA + Tetradecanoate (n-C14:0) → AMP + Diphosphate + Tetradecanoyl-CoA (n-C14:0CoA)  (cytosol)
   Genes: WP_075617183.1 or WP_075619876.1 or WP_075620008.1

Genes: WP_075618109.1, WP_075618394.1, WP_075618395.1, WP_075619775.1, WP_075617183.1, WP_075619876.1, WP_075620008.1